A KEGG organism pathway
Organism: Sphingomonas piscis (Prokaryotes > Bacteria > Alphaproteobacteria > Sphingomonas)
Derived from the reference map by orthology, which does not show that the pathway is active here.

Reaction sequence 1
(1) GTP => (8S)-3',8-Cyclo-7,8-dihydroguanosine 5'-triphosphate. GTP + S-Adenosyl-L-methionine + Reduced acceptor <=> (8S)-3',8-Cyclo-7,8-dihydroguanosine 5'-triphosphate + 5'-Deoxyadenosine + L-Methionine + Acceptor (R09394, EC 4.1.99.22). Catalysed by GTP 3',8-cyclase: moaA (G7077_11950).
(2) (8S)-3',8-Cyclo-7,8-dihydroguanosine 5'-triphosphate => Precursor Z. (8S)-3',8-Cyclo-7,8-dihydroguanosine 5'-triphosphate + H2O <=> Precursor Z + Diphosphate (R11372, EC 4.6.1.17). Catalysed by cyclic pyranopterin monophosphate synthase: moaC (G7077_11935).
(3) Precursor Z => Molybdopterin. Precursor Z + 2 Thiocarboxy-[sulfur-carrier protein] <=> Molybdopterin + 2 Sulfur-carrier protein (R09395, EC 2.8.1.12). Catalysed by molybdopterin synthase catalytic subunit: G7077_11925.
(4) Molybdopterin => Adenylated molybdopterin. ATP + Molybdopterin <=> Diphosphate + Adenylated molybdopterin (R09726, EC 2.7.7.75). Catalysed by molybdopterin adenylyltransferase: moaB (G7077_11930).
(5) Adenylated molybdopterin => Molybdoenzyme molybdenum cofactor. Adenylated molybdopterin + Molybdate <=> Molybdoenzyme molybdenum cofactor + AMP + H2O (R09735, EC 2.10.1.1). Catalysed by molybdopterin molybdotransferase: G7077_11940.

Reaction sequence 2 (genes listed for only part of it)
(1) GTP => Formamidopyrimidine nucleoside triphosphate. GTP + H2O <=> Formamidopyrimidine nucleoside triphosphate (R00428, EC 3.5.4.16). Catalysed by GTP cyclohydrolase IA: folE (G7077_02420).
(2) Formamidopyrimidine nucleoside triphosphate => 2,5-Diaminopyrimidine nucleoside triphosphate. Formamidopyrimidine nucleoside triphosphate + H2O <=> 2,5-Diaminopyrimidine nucleoside triphosphate + Formate (R05046, EC 3.5.4.16). Catalysed by GTP cyclohydrolase IA: folE.
(3) 2,5-Diaminopyrimidine nucleoside triphosphate <=> 2,5-Diamino-6-(5'-triphosphoryl-3',4'-trihydroxy-2'-oxopentyl)-amino-4-oxopyrimidine (R05048, EC 3.5.4.16). Catalysed by GTP cyclohydrolase IA: folE.
(4) 2,5-Diamino-6-(5'-triphosphoryl-3',4'-trihydroxy-2'-oxopentyl)-amino-4-oxopyrimidine => 7,8-Dihydroneopterin 3'-triphosphate. 7,8-Dihydroneopterin 3'-triphosphate + H2O <=> 2,5-Diamino-6-(5'-triphosphoryl-3',4'-trihydroxy-2'-oxopentyl)-amino-4-oxopyrimidine (R04639, EC 3.5.4.16). Catalysed by GTP cyclohydrolase IA: folE.
(5) 7,8-Dihydroneopterin 3'-triphosphate => Dihydroneopterin phosphate. Reaction R04638. No gene is listed for this step.
(6) Dihydroneopterin phosphate => 7,8-Dihydroneopterin. Reaction R04621. No gene is listed for this step.
  Alternative to steps 5-6: 7,8-Dihydroneopterin 3'-triphosphate => 7,8-Dihydroneopterin. 7,8-Dihydroneopterin 3'-triphosphate + 3 H2O <=> 7,8-Dihydroneopterin + 3 Orthophosphate (R04620, EC 3.1.3.1). Catalysed by alkaline phosphatase: G7077_02900; alkaline phosphatase D: G7077_03620.
(7) 7,8-Dihydroneopterin => 6-(Hydroxymethyl)-7,8-dihydropterin. 7,8-Dihydroneopterin <=> Glycolaldehyde + 6-(Hydroxymethyl)-7,8-dihydropterin (R03504, EC 4.1.2.25). Catalysed by 7,8-dihydroneopterin aldolase/epimerase/oxygenase: G7077_11860.
(8) 6-(Hydroxymethyl)-7,8-dihydropterin => 6-Hydroxymethyl-7,8-dihydropterin diphosphate. ATP + 6-(Hydroxymethyl)-7,8-dihydropterin <=> AMP + 6-Hydroxymethyl-7,8-dihydropterin diphosphate (R03503, EC 2.7.6.3). Catalysed by 2-amino-4-hydroxy-6-hydroxymethyldihydropteridine diphosphokinase: folK (G7077_00890).
(9) From the product of step 7: 6-(Hydroxymethyl)-7,8-dihydropterin => Dihydropteroate. Reaction R03066. No gene is listed for this step.
(10) From the product of step 8: 6-Hydroxymethyl-7,8-dihydropterin diphosphate => Dihydropteroate. Reaction R03067. No gene is listed for this step.
(11) Dihydropteroate => Dihydrofolate. ATP + Dihydropteroate + L-Glutamate <=> ADP + Orthophosphate + Dihydrofolate (R02237, EC 6.3.2.12, 6.3.2.17). Catalysed by dihydrofolate synthase / folylpolyglutamate synthase: G7077_09380.
(12) Dihydrofolate <=> Tetrahydrofolate. Tetrahydrofolate + NAD+ <=> Dihydrofolate + NADH + H+ (R00936, EC 1.5.1.3). Catalysed by dihydrofolate reductase: G7077_10785. Alternatively: Tetrahydrofolate + NADP+ <=> Dihydrofolate + NADPH + H+ (R00939, EC 1.5.1.3). Catalysed by dihydrofolate reductase: G7077_10785.

Reaction sequence 3 (genes listed for only part of it)
(1) GTP => Formamidopyrimidine nucleoside triphosphate. Reaction R00428 (folE), as in step 1 of reaction sequence 2.
(2) Formamidopyrimidine nucleoside triphosphate => 2,5-Diaminopyrimidine nucleoside triphosphate. Reaction R05046 (folE), as in step 2 of reaction sequence 2.
(3) 2,5-Diaminopyrimidine nucleoside triphosphate => 2,5-Diamino-6-(5'-triphosphoryl-3',4'-trihydroxy-2'-oxopentyl)-amino-4-oxopyrimidine. Reaction R05048 (folE), as in step 3 of reaction sequence 2.
(4) 2,5-Diamino-6-(5'-triphosphoryl-3',4'-trihydroxy-2'-oxopentyl)-amino-4-oxopyrimidine => 7,8-Dihydroneopterin 3'-triphosphate. Reaction R04639 (folE), as in step 4 of reaction sequence 2.
(5) 7,8-Dihydroneopterin 3'-triphosphate => 6-Carboxy-5,6,7,8-tetrahydropterin. Reaction R09959. No gene is listed for this step.
(6) 6-Carboxy-5,6,7,8-tetrahydropterin => 7-Carboxy-7-carbaguanine. 6-Carboxy-5,6,7,8-tetrahydropterin <=> 7-Carboxy-7-carbaguanine + Ammonia (R10002, EC 4.3.99.3). Catalysed by 7-carboxy-7-deazaguanine synthase: queE (G7077_01215).
(7) 7-Carboxy-7-carbaguanine => 7-Cyano-7-carbaguanine. 2 ATP + Ammonia + 7-Carboxy-7-carbaguanine <=> 2 AMP + 2 Diphosphate + 7-Cyano-7-carbaguanine (R09978, EC 6.3.4.20). Catalysed by 7-cyano-7-deazaguanine synthase: queC (G7077_01220).
(8) 7-Cyano-7-carbaguanine => 7-Aminomethyl-7-carbaguanine. 7-Aminomethyl-7-carbaguanine + 2 NADP+ <=> 7-Cyano-7-carbaguanine + 2 NADPH + 2 H+ (R07605, EC 1.7.1.13). Catalysed by 7-cyano-7-deazaguanine reductase: queF (G7077_09840).

Further reactions
  GTP => 2,5-Diamino-6-(5-phospho-D-ribosylamino)pyrimidin-4(3H)-one. GTP + 4 H2O <=> Formate + 2,5-Diamino-6-(5-phospho-D-ribosylamino)pyrimidin-4(3H)-one + 2 Orthophosphate (R00425, EC 3.5.4.25). Catalysed by GTP cyclohydrolase II: ribA (G7077_07045); 3,4-dihydroxy 2-butanone 4-phosphate synthase / GTP cyclohydrolase II: ribB (G7077_07325).
  7,8-Dihydroneopterin => 7,8-Dihydroxanthopterin. 7,8-Dihydroneopterin + Oxygen <=> 7,8-Dihydroxanthopterin + Formate + Glycolaldehyde (R11037, EC 1.13.11.81). Catalysed by 7,8-dihydroneopterin aldolase/epimerase/oxygenase: G7077_11860.
  7,8-Dihydroneopterin <=> 7,8-Dihydromonapterin (R11073, EC 5.1.99.8). Catalysed by 7,8-dihydroneopterin aldolase/epimerase/oxygenase: G7077_11860.
  Dihydrofolate <=> Folate. Dihydrofolate + NAD+ <=> Folate + NADH + H+ (R02235, EC 1.5.1.3). Catalysed by dihydrofolate reductase: G7077_10785.
  Folate => Tetrahydrofolate. Tetrahydrofolate + 2 NAD+ <=> Folate + 2 NADH + 2 H+ (R00937, EC 1.5.1.3). Catalysed by dihydrofolate reductase: G7077_10785.
  Tetrahydrofolate <=> THF-L-glutamate. ATP + Tetrahydrofolate + L-Glutamate <=> ADP + Orthophosphate + THF-L-glutamate (R00942, EC 6.3.2.17). Catalysed by dihydrofolate synthase / folylpolyglutamate synthase: G7077_09380.
  Folate => Tetrahydrofolate. Tetrahydrofolate + 2 NADP+ <=> Folate + 2 NADPH + 2 H+ (R00940, EC 1.5.1.3). Catalysed by dihydrofolate reductase: G7077_10785.
  Dihydrofolate <=> Folate. Dihydrofolate + NADP+ <=> Folate + NADPH + H+ (R02236, EC 1.5.1.3). Catalysed by dihydrofolate reductase: G7077_10785.
  Tetrahydrobiopterin => 4a-Hydroxytetrahydrobiopterin. L-Phenylalanine + Tetrahydrobiopterin + Oxygen <=> L-Tyrosine + 4a-Hydroxytetrahydrobiopterin (R07211, EC 1.14.16.1). Catalysed by phenylalanine-4-hydroxylase: G7077_04690, G7077_09775.
  4a-Hydroxytetrahydrobiopterin => Dihydrobiopterin. 4a-Hydroxytetrahydrobiopterin <=> Dihydrobiopterin + H2O (R04734, EC 4.2.1.96). Catalysed by 4a-hydroxytetrahydrobiopterin dehydratase: G7077_07420.
  7,8-Dihydrobiopterin => Tetrahydrobiopterin. Tetrahydrobiopterin + NADP+ <=> 7,8-Dihydrobiopterin + NADPH + H+ (R11765, EC 1.5.1.3). Catalysed by dihydrofolate reductase: G7077_10785.
  Molybdoenzyme molybdenum cofactor => Guanylyl molybdenum cofactor. Molybdoenzyme molybdenum cofactor + GTP <=> Guanylyl molybdenum cofactor + Diphosphate (R11581, EC 2.7.7.77). Catalysed by molybdenum cofactor guanylyltransferase: G7077_11955.
  THF-polyglutamate <=> THF-polyglutamate. ATP + THF-polyglutamate(n) + L-Glutamate <=> ADP + Orthophosphate + THF-polyglutamate(n+1) (R04241, EC 6.3.2.17). Catalysed by dihydrofolate synthase / folylpolyglutamate synthase: G7077_09380.

Name of this pathway: Folate biosynthesis - Sphingomonas piscis
KEGG pathway spii00790
Class: Metabolism > Metabolism of cofactors and vitamins

Modules complete in this genome
  Molybdenum cofactor biosynthesis, GTP => molybdenum cofactor (M00880)
